Organism: Tateyamaria omphalii. Proteins placed by automatic annotation (unreviewed entries).

Sub-pathway: UDP-N-acetyl-alpha-D-glucosamine from N-acetyl-alpha-D-glucosamine 1-phosphate
Step 1 of 1: UDP-N-acetylglucosamine diphosphorylase (EC 2.7.7.23); glucosamine-1-phosphate N-acetyltransferase (EC 2.3.1.157). Genes: glmU (BWR18_08870, A0A1P8MUV3)
  N-acetyl-alpha-D-glucosamine 1-phosphate + UTP + H(+) = UDP-N-acetyl-alpha-D-glucosamine + diphosphate [RHEA:13509]
  alpha-D-glucosamine 1-phosphate + acetyl-CoA = N-acetyl-alpha-D-glucosamine 1-phosphate + CoA + H(+) [RHEA:13725]

Pathway: UDP-N-acetyl-alpha-D-glucosamine biosynthesis (nucleotide-sugar biosynthesis) in Tateyamaria omphalii.
